1,6-anhydro-N-acetylmuramate degradation in Pedobacter steynii

Class: Amino-sugar metabolism. Proteins placed by automatic annotation (unreviewed entries).

Member: anhydro-N-acetylmuramic acid kinase (EC 2.7.1.170). Genes: anmK (BFS30_06165, A0A1D7QDL8), anmK (SAMN05421820_11915, A0A1H0LW77)
  1,6-anhydro-N-acetyl-beta-muramate + ATP + H2O = N-acetyl-D-muramate 6-phosphate + ADP + H(+) [RHEA:24952]
